Pathway: Inositol phosphate metabolism - Halalkaliarchaeum sp. AArc-CO
KEGG pathway haaa00562
Organism: Halalkaliarchaeum sp. AArc-CO (Prokaryotes > Archaea > Methanobacteriota > Halalkaliarchaeum)
Projected from a reference pathway through KEGG orthologs, so not all of it need apply to this organism.
Class: Metabolism > Carbohydrate metabolism

Reactions
* 1D-myo-Inositol 3-phosphate => myo-Inositol. 1D-myo-Inositol 3-phosphate + H2O <=> myo-Inositol + Orthophosphate (R01187, EC 3.1.3.25). Catalysed by myo-inositol-1(or 4)-monophosphatase: suhB (AArcCO_1196).
* Inositol 1-phosphate => myo-Inositol. Inositol 1-phosphate + H2O <=> myo-Inositol + Orthophosphate (R01185, EC 3.1.3.25). Catalysed by myo-inositol-1(or 4)-monophosphatase: suhB.
* Glycerone phosphate => D-Glyceraldehyde 3-phosphate. D-Glyceraldehyde 3-phosphate <=> Glycerone phosphate (R01015, EC 5.3.1.1). Catalysed by triosephosphate isomerase (TIM): tpiA (AArcCO_2307).
* myo-Inositol 4-phosphate => myo-Inositol. myo-Inositol 4-phosphate + H2O <=> myo-Inositol + Orthophosphate (R01186, EC 3.1.3.25). Catalysed by myo-inositol-1(or 4)-monophosphatase: suhB.
